MapMan bin: RNA processing > RNA 3'-end processing > mRNA polyadenylation > Cleavage and Polyadenylation Specificity Factor (CPSF) complex > ubiquitin ligase component PQT3/MPE1
Species: Daucus carota
Database: MapMan bin assignment (PLAZA 5.0)
Identifier: 16.3.1.2.8
Parent bin: RNA processing > RNA 3'-end processing > mRNA polyadenylation > Cleavage and Polyadenylation Specificity Factor (CPSF) complex

Genes assigned to this bin (1):
- DCAR_008503
